One subsystem of EMBL GEMs Nitrosomonas europaea ATCC 19718, a genome-scale metabolic model of Nitrosomonas europaea ATCC 19718: 70 reactions and 43 genes.
The model file names no subsystems; reactions are grouped by the subsystem or pathway that their identifiers have in BiGG, VMH, KEGG or MetaCyc, so a group may be only a fragment of its pathway.

1. Adenylate kinase, EC 2.7.4.3
   AMP + ATP ⇌ 2 ADP  (cytosol)
   Genes: adk

2. Adentylate kinase (GTP), EC 2.7.4.4
   AMP + GTP ⇌ ADP + GDP  (cytosol)
   Genes: adk

3. Adenylate cyclase, EC 4.6.1.1
   ATP → CAMP + Diphosphate  (cytosol)
   Genes: ACW2AQ_RS09475

4. 3',5'-cyclic-nucleotide phosphodiesterase, EC 3.1.4.53
   CAMP + H2O → AMP + H+  (cytosol)
   Genes: WP_011111476.1

5. ADPribose diphosphatase, EC 3.6.1.13
   ADPribose + H2O → AMP + 2 H+ + Alpha-D-Ribose 5-phosphate  (cytosol)
   Genes: ACW2AQ_RS05895 or ACW2AQ_RS12720

6. Ap4A synthetase, EC 2.7.7
   2 ATP + H+ → P1,P4-Bis(5'-adenosyl) tetraphosphate + Diphosphate  (cytosol)
   Genes: lysS

7. Ap4A hydrolase, EC 3.6.1.41
   P1,P4-Bis(5'-adenosyl) tetraphosphate + H2O → 2 ADP + 2 H+  (cytosol)
   Genes: ACW2AQ_RS03135

8. ATP amine hydrolysis (spontaneous), EC 3.5.4.18
   ATP + H+ + H2O → ITP + Ammonium  (cytosol)
   Genes: none (spontaneous)

9. Adentylate kinase (ITP)
   AMP + ITP ⇌ ADP + IDP  (cytosol)
   Genes: adk

10. Nucleoside-triphosphatase (ITP), EC 3.6.1.5
   H2O + ITP → H+ + IDP + Phosphate  (cytosol)
   Genes: rsgA

11. Nucleoside triphosphate pyrophosphorylase (itp), EC 3.6.1.8
   H2O + ITP → H+ + IMP + Diphosphate  (cytosol)
   Genes: WP_011110914.1

12. 5'-nucleotidase (IMP), EC 3.1.3.5
   H2O + IMP → Inosine + Phosphate  (cytosol)
   Genes: surE

13. Insosine kinase, EC 2.7.1.73
   ATP + Inosine → ADP + H+ + IMP  (cytosol)

14. Cytosine deaminase, EC 3.5.4.1
   Cytosine + H+ + H2O → Ammonium + Uracil  (cytosol)
   Genes: tadA

15. Uracil phosphoribosyltransferase, EC 2.4.2.9
   5-Phospho-alpha-D-ribose 1-diphosphate + Uracil → Diphosphate + UMP  (cytosol)
   Genes: pyrR

16. UMP kinase, EC 2.7.4.4
   ATP + UMP ⇌ ADP + UDP  (cytosol)
   Genes: pyrH or cmk

17. Cytidylate kinase (CMP), EC 2.7.4.25
   ATP + CMP ⇌ ADP + CDP  (cytosol)
   Genes: pyrH or cmk

18. Nucleoside-diphosphate kinase (ATP:CDP), EC 2.7.4.6
   ATP + CDP ⇌ ADP + CTP  (cytosol)
   Genes: ndk or adk

19. Nucleoside-triphosphatase (CTP), EC 3.6.1.5
   CTP + H2O → CDP + H+ + Phosphate  (cytosol)
   Genes: rsgA

20. Ribonucleoside-diphosphate reductase (CDP), EC 1.17.4.1
   CDP + Reduced thioredoxin → DCDP + H2O + Oxidized thioredoxin  (cytosol)
   Genes: trxA or (ACW2AQ_RS12445 and WP_086935152.1)

21. Cytidylate kinase (dCMP), EC 2.7.4.25
   ATP + DCMP ⇌ ADP + DCDP  (cytosol)
   Genes: pyrH or cmk

22. Nucleoside-diphosphate kinase (ATP:dCDP), EC 2.7.4.6
   ATP + DCDP ⇌ ADP + DCTP  (cytosol)
   Genes: ndk or adk

23. DCTP deaminase, EC 3.5.4.13
   DCTP + H+ + H2O → DUTP + Ammonium  (cytosol)
   Genes: dcd

24. DUTP diphosphatase, EC 3.6.1.23
   DUTP + H2O → DUMP + H+ + Diphosphate  (cytosol)
   Genes: dut

25. Thymidylate synthase, EC 2.1.1.45
   DUMP + 5,10-Methylenetetrahydrofolate → 7,8-Dihydrofolate + DTMP  (cytosol)
   Genes: ACW2AQ_RS02910

26. DTMP kinase, EC 2.7.4.9
   ATP + DTMP ⇌ ADP + DTDP  (cytosol)
   Genes: tmk

27. Nucleoside-diphosphate kinase (ATP:dTDP), EC 2.7.4.6
   ATP + DTDP ⇌ ADP + DTTP  (cytosol)
   Genes: ndk or adk

28. 5'-nucleotidase (dTMP), EC 3.1.3.89
   DTMP + H2O → Phosphate + Thymidine  (cytosol)
   Genes: surE

29. Thymidine phosphorylase, EC 2.4.2.4
   Phosphate + Thymidine ⇌ 2-Deoxy-D-ribose 1-phosphate + Thymine  (cytosol)

30. Purine-nucleoside phosphorylase (Deoxyadenosine), EC 2.4.2.1
   Deoxyadenosine + Phosphate ⇌ 2-Deoxy-D-ribose 1-phosphate + Adenine  (cytosol)

31. Purine-nucleoside phosphorylase (Deoxyguanosine), EC 2.4.2.4
   Deoxyguanosine + Phosphate ⇌ 2-Deoxy-D-ribose 1-phosphate + Guanine  (cytosol)

32. Purine-nucleoside phosphorylase (Deoxyinosine), EC 2.4.2.4
   Deoxyinosine + Phosphate ⇌ 2-Deoxy-D-ribose 1-phosphate + Hypoxanthine  (cytosol)

33. Purine-nucleoside phosphorylase (Guanosine), EC 2.4.2.15
   Guanosine + Phosphate ⇌ Guanine + Alpha-D-Ribose 1-phosphate  (cytosol)

34. Purine-nucleoside phosphorylase (Adenosine), EC 2.4.2.1
   Adenosine + Phosphate ⇌ Adenine + Alpha-D-Ribose 1-phosphate  (cytosol)
   Genes: ACW2AQ_RS05955

35. Adenine phosphoribosyltransferase, EC 2.4.2.8
   Adenine + 5-Phospho-alpha-D-ribose 1-diphosphate → AMP + Diphosphate  (cytosol)
   Genes: ACW2AQ_RS00860

36. Uridylate kinase (dUMP), EC 2.7.4.9
   ATP + DUMP ⇌ ADP + DUDP  (cytosol)
   Genes: pyrH or tmk

37. Nucleoside-diphosphate kinase (ATP:dUDP), EC 2.7.4.6
   ATP + DUDP ⇌ ADP + DUTP  (cytosol)
   Genes: ndk or adk

38. Nucleoside triphosphate pyrophosphorylase (dctp), EC 3.6.1.65
   DCTP + H2O → DCMP + H+ + Diphosphate  (cytosol)
   Genes: ACW2AQ_RS11425

39. 5'-nucleotidase (dCMP), EC 3.1.3.89
   DCMP + H2O → Deoxycytidine + Phosphate  (cytosol)
   Genes: surE

40. Nucleoside triphosphate pyrophosphorylase (ctp), EC 3.6.1.8
   CTP + H2O → CMP + H+ + Diphosphate  (cytosol)
   Genes: ACW2AQ_RS11425

41. Diguanylate cyclase
   2 GTP → 2 Diphosphate + Cyclic diguanosine monophosphate  (cytosol)
   Genes: ACW2AQ_RS13380 or ACW2AQ_RS00345 or ACW2AQ_RS02255 or WP_011111476.1 or ACW2AQ_RS05090 or WP_011111604.1 or WP_011111745.1 or ACW2AQ_RS08725 or ACW2AQ_RS09795 or ACW2AQ_RS10685 or phoB or ACW2AQ_RS11800

42. GTP amine hydrolysis (spontaneous)
   GTP + H+ + H2O → Ammonium + XTP  (cytosol)
   Genes: none (spontaneous)

43. Nucleoside triphosphate pyrophosphorylase (xtp), EC 3.6.1.66
   H2O + XTP → H+ + Diphosphate + Xanthosine 5'-phosphate  (cytosol)
   Genes: WP_011110914.1

44. 5'-nucleotidase (XMP), EC 3.1.3.5
   H2O + Xanthosine 5'-phosphate → Phosphate + Xanthosine  (cytosol)
   Genes: surE

45. Linear diguanylate phosphodiesterase
   H2O + 5-Phosphoguanylyl(3->5)guanosine → 2 GMP + H+  (cytosol)

46. Guanylate kinase (GMP:ATP), EC 2.7.4.8
   ATP + GMP ⇌ ADP + GDP  (cytosol)
   Genes: gmk

47. 5'-nucleotidase (GMP), EC 3.1.3.5
   GMP + H2O → Guanosine + Phosphate  (cytosol)
   Genes: surE

48. Nucleoside-diphosphate kinase (ATP:GDP), EC 2.7.4.6
   ATP + GDP ⇌ ADP + GTP  (cytosol)
   Genes: ndk or adk

49. Nucleoside-diphosphate kinase (ATP:UDP), EC 2.7.4.6
   ATP + UDP ⇌ ADP + UTP  (cytosol)
   Genes: ndk or adk

50. Nicotinate-nucleotide adenylyltransferase, EC 2.7.7.18
   ATP + H+ + Nicotinate D-ribonucleotide ⇌ Deamino-NAD+ + Diphosphate  (cytosol)
   Genes: nadD

51. 5'-nucleotidase (CMP), EC 3.1.3.91
   CMP + H2O → Cytidine + Phosphate  (cytosol)
   Genes: surE

52. 5'-nucleotidase (AMP), EC 3.1.3.5
   AMP + H2O → Adenosine + Phosphate  (cytosol)
   Genes: surE

53. Adenosine kinase, EC 2.7.1.74
   Adenosine + ATP → ADP + AMP + H+  (cytosol)
   Genes: ACW2AQ_RS00300 or ACW2AQ_RS03125 or adk

54. Nucleoside-triphosphatase (GTP), EC 3.6.5.6
   GTP + H2O → GDP + H+ + Phosphate  (cytosol)
   Genes: rsgA

55. Nucleoside triphosphate pyrophosphorylase (gtp), EC 3.6.1.8
   GTP + H2O → GMP + H+ + Diphosphate  (cytosol)
   Genes: ACW2AQ_RS11425

56. Ribonucleoside-diphosphate reductase (ADP), EC 1.17.4.1
   ADP + Reduced thioredoxin → DADP + H2O + Oxidized thioredoxin  (cytosol)
   Genes: trxA or (ACW2AQ_RS12445 and WP_086935152.1)

57. Deoxyadenylate kinase, EC 2.7.4.3
   ATP + DAMP ⇌ ADP + DADP  (cytosol)
   Genes: ACW2AQ_RS08280 or adk

58. Nucleoside-diphosphate kinase (ATP:dADP), EC 2.7.4.6
   ATP + DADP ⇌ ADP + DATP  (cytosol)
   Genes: ndk or adk

59. DATP amine hydrolysis (spontaneous)
   DATP + H+ + H2O → DITP + Ammonium  (cytosol)
   Genes: none (spontaneous)

60. Nucleoside triphosphate pyrophosphorylase (ditp), EC 3.6.1.66
   DITP + H2O → DIMP + H+ + Diphosphate  (cytosol)
   Genes: WP_011110914.1

61. 5'-nucleotidase (dIMP)
   DIMP + H2O → Deoxyinosine + Phosphate  (cytosol)
   Genes: surE

62. Nucleoside triphosphate pyrophosphorylase (datp), EC 3.6.1.19
   DATP + H2O → DAMP + H+ + Diphosphate  (cytosol)
   Genes: nudB

63. 5'-nucleotidase (dAMP), EC 3.1.3.89
   DAMP + H2O → Deoxyadenosine + Phosphate  (cytosol)
   Genes: surE

64. Ribonucleoside-diphosphate reductase (GDP), EC 1.17.4.1
   GDP + Reduced thioredoxin → DGDP + H2O + Oxidized thioredoxin  (cytosol)
   Genes: trxA or (ACW2AQ_RS12445 and WP_086935152.1)

65. Deoxyguanylate kinase (dGMP:ATP), EC 2.7.4.8
   ATP + DGMP ⇌ ADP + DGDP  (cytosol)
   Genes: gmk

66. Nucleoside-diphosphate kinase (ATP:dGDP), EC 2.7.4.6
   ATP + DGDP ⇌ ADP + DGTP  (cytosol)
   Genes: ndk or adk

67. Nucleoside triphosphate pyrophosphorylase (dgtp), EC 3.6.1.19
   DGTP + H2O → DGMP + H+ + Diphosphate  (cytosol)
   Genes: ACW2AQ_RS11425

68. 5'-nucleotidase (dGMP), EC 3.1.3.89
   DGMP + H2O → Deoxyguanosine + Phosphate  (cytosol)
   Genes: surE

69. Nucleoside triphosphate tripolyhydrolase, EC 3.1.5.1
   DGTP + H2O → Deoxyguanosine + Inorganic triphosphate  (cytosol)
   Genes: ACW2AQ_RS10180

70. Ribonucleoside-diphosphate reductase (UDP), EC 1.17.4.1
   Reduced thioredoxin + UDP → DUDP + H2O + Oxidized thioredoxin  (cytosol)
   Genes: trxA or (ACW2AQ_RS12445 and WP_086935152.1)

Genes: adk, ACW2AQ_RS09475, ACW2AQ_RS00300, ACW2AQ_RS03125, ACW2AQ_RS05895, ACW2AQ_RS12720, ACW2AQ_RS00860, ACW2AQ_RS03135, lysS, tadA, pyrH, cmk, ACW2AQ_RS08280, dcd, gmk, ACW2AQ_RS13380, ACW2AQ_RS00345, ACW2AQ_RS02255, WP_011111476.1, ACW2AQ_RS05090, WP_011111604.1, WP_011111745.1, ACW2AQ_RS08725, ACW2AQ_RS09795, ACW2AQ_RS10685, phoB, ACW2AQ_RS11800, tmk, dut, ndk, nadD, surE, rsgA, ACW2AQ_RS11425, WP_011110914.1, nudB, ACW2AQ_RS10180, ACW2AQ_RS05955, trxA, ACW2AQ_RS12445, WP_086935152.1, ACW2AQ_RS02910, pyrR

Subsystem: Nucleotide Salvage Pathway